EMBL GEMs Thermoanaerobacter italicus Ab9: Pyrimidine metabolism
Organism: Thermoanaerobacter italicus Ab9
3 reactions and 3 genes.
The model file names no subsystems; reactions are grouped by the subsystem or pathway that their identifiers have in BiGG, VMH, KEGG or MetaCyc, so a group may be only a fragment of its pathway.

reaction | equation | compartment | EC | gene rule | PMID
DCMP deaminase | DCMP + H+ + H2O <=> DUMP + Ammonium | cytosol | 3.5.4.12 | WP_012994305.1 | -
Pyrimidine-nucleoside phosphorylase (cytosine) | Cytosine + Alpha-D-Ribose 1-phosphate => Cytidine + Phosphate | cytosol | 2.4.2.2 | WP_012994567.1 | -
Uridine kinase (ITP:Uridine) | ITP + Uridine => H+ + IDP + UMP | cytosol | 2.7.1.48 | WP_012995549.1 | -

Genes: WP_012994305.1, WP_012994567.1, WP_012995549.1